Regulon: Vradi02g12120 targets
Species: Vigna radiata
Database: PlantRegMap
Method: promoter motif matches that lie in conserved elements or pass the FunTFBS conservation filter

Targets with a functional binding site (FunTFBS) (2):
Vradi07g08380, Vradi03g00520

Targets with a motif in a conserved element (15):
Vradi0048s00360, Vradi01g03180, Vradi01g03330, Vradi01g14780, Vradi01g14790, Vradi02g03990, Vradi02g14040, Vradi02g14050, Vradi04g11110, Vradi05g02310, Vradi05g08400, Vradi07g07330, Vradi07g10270, Vradi07g22240, Vradi09g04960
